Priestia aryabhattai JSH01

Carbohydrate-active enzymes of this genome, by CAZy family (locus or protein name [GenBank protein]).
Taxonomy ID: 412384
Lineage: cellular organisms; Bacteria; Bacillati; Bacillota; Bacilli; Caryophanales; Bacillaceae; Priestia
Glycoside Hydrolases (GH) in 38 proteins; GlycosylTransferases (GT) in 46 proteins; Polysaccharide Lyases (PL) in 1 proteins; Carbohydrate Esterases (CE) in 15 proteins; Carbohydrate-Binding Modules (CBM) in 27 proteins

GH1
  ACBZ92_17775 (BglA) [XFC42011.1]
  ACBZ92_27890 [XFC46507.1]
GH2
  ACBZ92_11770 [XFC45866.1]
GH3
  ACBZ92_06270 [XFC44844.1]
GH4
  ACBZ92_04650 [XFC44533.1]
  ACBZ92_05780 [XFC44750.1]
  ACBZ92_14960 [XFC41468.1]
GH13
  ACBZ92_07995 [XFC45169.1]
  ACBZ92_13495 [XFC46182.1]
  ACBZ92_27385 [XFC43787.1]
  ACBZ92_05520 (TreC) [XFC44698.1]
  ACBZ92_04055 [XFC44422.1]
  ACBZ92_19910 [XFC42402.1]
GH14+CBM20
  ACBZ92_02525 [XFC44175.1]
GH18+CE4+GT2
  ACBZ92_10590 [XFC45641.1]
GH25
  ACBZ92_13150 [XFC46118.1]
  ACBZ92_12605 [XFC46019.1]
GH28
  ACBZ92_10550 [XFC45633.1]
GH32
  ACBZ92_08785 [XFC46293.1]
  ACBZ92_19905 [XFC42401.1]
  ACBZ92_20410 [XFC42496.1]
GH32+CBM66+CBM66+GH32+CBM66
  ACBZ92_08825 [XFC45320.1]
GH36
  ACBZ92_03030 [XFC44252.1]
GH42
  ACBZ92_10555 [XFC45634.1]
GH57+GT4
  ACBZ92_23690 [XFC43116.1]
GH68
  ACBZ92_08795 [XFC45314.1]
  ACBZ92_08635 [XFC45287.1]
GH170
  ACBZ92_05195 [XFC44637.1]
  ACBZ92_05795 [XFC44753.1]
GH176
  ACBZ92_20780 [XFC42562.1]
GHnc
  ACBZ92_02155 [XFC44103.1]
  ACBZ92_28065 [XFC46443.1]
GT1
  ACBZ92_08315 [XFC45226.1]
  ACBZ92_16680 [XFC41797.1]
GT2
  ACBZ92_05445 [XFC44683.1]
  ACBZ92_11495 [XFC45813.1]
  ACBZ92_06360 [XFC44860.1]
  ACBZ92_00005 [XFC41218.1]
  ACBZ92_21605 [XFC42722.1]
  ACBZ92_00090 [XFC41234.1]
  ACBZ92_20280 (PgaC) [XFC42471.1]
  ACBZ92_15925 [XFC41650.1]
  ACBZ92_27280 [XFC43768.1]
  ACBZ92_20960 [XFC42595.1]
  ACBZ92_11015 [XFC45722.1]
  ACBZ92_00125 [XFC41256.1]
  ACBZ92_17900 [XFC42034.1]
GT2+GT2
  ACBZ92_20540 [XFC42520.1]
  ACBZ92_20530 [XFC42518.1]
GT4
  ACBZ92_27275 [XFC43767.1]
  ACBZ92_06355 [XFC44859.1]
  ACBZ92_25440 [XFC43441.1]
  ACBZ92_00130 [XFC41239.1]
  ACBZ92_06340 [XFC44856.1]
  ACBZ92_00165 [XFC41246.1]
  ACBZ92_07735 (BshA) [XFC45118.1]
GT5
  ACBZ92_25620 (GlgA) [XFC43475.1]
GT26
  ACBZ92_26815 [XFC43677.1]
GT28
  ACBZ92_26295 [XFC43583.1]
  ACBZ92_16005 [XFC41666.1]
  ACBZ92_16290 [XFC41720.1]
  ACBZ92_09210 [XFC45388.1]
GT35
  ACBZ92_25615 [XFC43474.1]
GT51
  ACBZ92_08480 [XFC45258.1]
  ACBZ92_07810 [XFC45133.1]
  ACBZ92_27140 [XFC43740.1]
  ACBZ92_03745 [XFC44382.1]
  ACBZ92_16025 [XFC41670.1]
GT119
  ACBZ92_21220 [XFC42646.1]
  ACBZ92_28835 (FtsW) [XFC46709.1]
  ACBZ92_07640 [XFC45099.1]
  ACBZ92_22530 (SpovE) [XFC42896.1]
GTnc
  ACBZ92_00060 [XFC41228.1]
  ACBZ92_00055 [XFC41227.1]
  ACBZ92_00065 [XFC41229.1]
GTnc+GTnc
  ACBZ92_00535 [XFC41217.1]
PL9
  ACBZ92_09605 (fragment) [XFC45463.1]
CE4
  ACBZ92_11060 [XFC45731.1]
  ACBZ92_10795 [XFC45679.1]
  ACBZ92_21855 [XFC42768.1]
  ACBZ92_02685 (PdaA) [XFC44206.1]
  ACBZ92_20270 (IcaB) [XFC42469.1]
  ACBZ92_17895 [XFC42033.1]
  ACBZ92_16015 [XFC41668.1]
  ACBZ92_09215 [XFC45389.1]
  ACBZ92_01270 (PdaB) [XFC43968.1]
  ACBZ92_20580 [XFC42528.1]
  ACBZ92_10845 [XFC45689.1]
CE9
  ACBZ92_06670 (NagA) [XFC44915.1]
CE14
  ACBZ92_07730 (Bshb1) [XFC45117.1]
CEnc
  ACBZ92_19030 [XFC46367.1]
CBM41+CBM41+CBM48+GH13
  ACBZ92_11090 (PulA) [XFC46317.1]
CBM50
  ACBZ92_21620 [XFC42725.1]
  ACBZ92_11650 [XFC45843.1]
  ACBZ92_07385 [XFC45050.1]
  ACBZ92_14770 [XFC41434.1]
  ACBZ92_15990 [XFC41663.1]
  ACBZ92_22975 [XFC42981.1]
  ACBZ92_24540 (SpoviD) [XFC43269.1]
  ACBZ92_21030 (SafA) [XFC42609.1]
  ACBZ92_07225 [XFC45019.1]
  ACBZ92_24385 (SafA) [XFC43239.1]
CBM50+CBM50
  ACBZ92_16840 [XFC41827.1]
  ACBZ92_03125 [XFC44267.1]
  ACBZ92_17090 [XFC41877.1]
  ACBZ92_15995 [XFC41664.1]
CBM50+CBM50+CBM50
  ACBZ92_26840 [XFC43682.1]
  ACBZ92_12410 [XFC45982.1]
CBM50+CBM50+GH18
  ACBZ92_27715 [XFC43841.1]
  ACBZ92_09545 [XFC45452.1]
  ACBZ92_08310 [XFC45225.1]
CBM68+CBM48+GH13
  ACBZ92_25330 (PulA) [XFC43419.1]
CBMnc
  ACBZ92_04565 [XFC44518.1]
CBMnc+GH13
  ACBZ92_25635 (GlgB) [XFC43478.1]